Drug metabolism - other enzymes - Eumetopias jubatus (Steller sea lion)
KEGG pathway eju00983
Organism: Eumetopias jubatus (Steller sea lion) (Eukaryotes > Animals > Mammals > Carnivora)
Genes are placed on KEGG's reference pathway by orthology. The organism may not use every step.
Class: Metabolism > Xenobiotics biodegradation and metabolism

## Reactions
- Capecitabine (JAN/USP/INN) => 5'-Deoxy-5-fluorocytidine. Capecitabine + H2O <=> 5'-Deoxy-5-fluorocytidine + 1-Pentanol + CO2 (R08220, EC 3.1.1.1). Catalysed by carboxylesterase 1: CES1 (114204058); carboxylesterase 2: 114201353.
- 5'-Deoxy-5-fluorocytidine => Doxifluridine (JP19/INN). 5'-Deoxy-5-fluorocytidine + H2O <=> 5'-Deoxy-5-fluorouridine + Ammonia (R08221, EC 3.5.4.5). Catalysed by cytidine deaminase: CDA (114199029); cytidine deaminase: CDADC1 (114209282).
- Fluorouracil (JP19/USP/INN) => 5,6-Dihydro-5-fluorouracil. 5-FU + NADPH + H+ <=> 5,6-Dihydro-5-fluorouracil + NADP+ (R08226, EC 1.3.1.2). Catalysed by dihydropyrimidine dehydrogenase (NADP+): DPYD (114207889).
- 5,6-Dihydro-5-fluorouracil => alpha-Fluoro-beta-ureidopropionic acid. 5,6-Dihydro-5-fluorouracil + H2O <=> alpha-Fluoro-beta-ureidopropionic acid (R08227, EC 3.5.2.2). Catalysed by dihydropyrimidinase: DPYS (114214772).
- alpha-Fluoro-beta-ureidopropionic acid => alpha-Fluoro-beta-alanine. alpha-Fluoro-beta-ureidopropionic acid + H2O <=> alpha-Fluoro-beta-alanine + CO2 + Ammonia (R08228, EC 3.5.1.6). Catalysed by beta-ureidopropionase: UPB1 (114201499), 114216412.
- Fluorouracil (JP19/USP/INN) <=> 5-Fluorouridine. 5-FU + alpha-D-Ribose 1-phosphate <=> 5-Fluorouridine + Orthophosphate (R08229, EC 2.4.2.3). Catalysed by uridine phosphorylase: UPP1 (114213641), UPP2 (114216482).
- 5-Fluorouridine => 5-Fluorouridine monophosphate. 5-Fluorouridine + ATP <=> 5-Fluorouridine monophosphate + ADP (R08232, EC 2.7.1.48). Catalysed by uridine kinase: UCK1 (114198846), UCKL1 (114202482), UCK2 (114210397).
- 5-Fluorouridine monophosphate => 5-Fluorouridine diphosphate. ATP + 5-Fluorouridine monophosphate <=> ADP + 5-Fluorouridine diphosphate (R11891, EC 2.7.4.14). Catalysed by UMP-CMP kinase: CMPK1 (114212162), 114213667.
- 5-Fluorouridine diphosphate => 5-Fluorodeoxyuridine diphosphate. 5-Fluorodeoxyuridine diphosphate + Thioredoxin disulfide + H2O <=> 5-Fluorouridine diphosphate + Thioredoxin (R11893, EC 1.17.4.1). Catalysed by ribonucleoside-diphosphate reductase subunit M1: RRM1 (114218713); ribonucleoside-diphosphate reductase subunit M2: RRM2 (114205923), RRM2B (114214816).
- 5-Fluorodeoxyuridine diphosphate => 5-Fluorodeoxyuridine triphosphate. ATP + 5-Fluorodeoxyuridine diphosphate <=> ADP + 5-Fluorodeoxyuridine triphosphate (R11895, EC 2.7.4.6). Catalysed by nucleoside-diphosphate kinase: 114199465, NME1 (114199466), NME3 (114215488), NME4 (114215740), NME7 (114223983), NME6 (114225015).
- 5-Fluorodeoxyuridine triphosphate => 5-Fluorodeoxyuridine monophosphate. 5-Fluorodeoxyuridine triphosphate + H2O <=> 5-Fluorodeoxyuridine monophosphate + Diphosphate (R11896, EC 3.6.1.23). Catalysed by dUTP diphosphatase: 114202601, DUT (114202604).
- 5-Fluorodeoxyuridine monophosphate => 5-Fluorodeoxyuridine diphosphate. ATP + 5-Fluorodeoxyuridine monophosphate <=> ADP + 5-Fluorodeoxyuridine diphosphate (R11892, EC 2.7.4.14). Catalysed by UMP-CMP kinase: CMPK1, 114213667.
- 5-Fluorouridine diphosphate => 5-Fluorouridine triphosphate. ATP + 5-Fluorouridine diphosphate <=> ADP + 5-Fluorouridine triphosphate (R11894, EC 2.7.4.6). Catalysed by nucleoside-diphosphate kinase: 114199465, NME1, NME3, NME4, NME7, NME6.
- Floxuridine (USP/INN) => 5-Fluorodeoxyuridine monophosphate. 5-Fluorodeoxyuridine + ATP <=> 5-Fluorodeoxyuridine monophosphate + ADP (R08233, EC 2.7.1.21). Catalysed by thymidine kinase: TK2 (114199953), TK1 (114216286).
- Fluorouracil (JP19/USP/INN) => 5-Fluorouridine monophosphate. 5-FU + 5-Phospho-alpha-D-ribose 1-diphosphate <=> 5-Fluorouridine monophosphate + Diphosphate (R08231, EC 2.4.2.10). Catalysed by uridine monophosphate synthetase: UMPS (114199426).
- Mercaptopurine (INN) => 6-Thiourate. 6-Mercaptopurine + 2 H2O + 2 Oxygen <=> 6-Thiourate + 2 Hydrogen peroxide (R08235, EC 1.17.3.2). Catalysed by xanthine dehydrogenase/oxidase: XDH (114219619).
- Mercaptopurine (INN) => 6-Methylmercaptopurine. 6-Mercaptopurine + S-Adenosyl-L-methionine <=> 6-Methylmercaptopurine + S-Adenosyl-L-homocysteine (R08236, EC 2.1.1.67). Catalysed by thiopurine S-methyltransferase: TPMT (114212639).
- 6-Methylmercaptopurine => 6-Methylthiopurine 5'-monophosphate ribonucleotide. 6-Methylmercaptopurine + 5-Phospho-alpha-D-ribose 1-diphosphate <=> 6-Methylthiopurine 5'-monophosphate ribonucleotide + Diphosphate (R08238, EC 2.4.2.8). Catalysed by hypoxanthine phosphoribosyltransferase: HPRT1 (114201650).
- Mercaptopurine (INN) => 6-Thioinosine-5'-monophosphate. 6-Mercaptopurine + 5-Phospho-alpha-D-ribose 1-diphosphate <=> 6-Thioinosine-5'-monophosphate + Diphosphate (R08237, EC 2.4.2.8). Catalysed by hypoxanthine phosphoribosyltransferase: HPRT1.
- 6-Thioinosine-5'-monophosphate => 6-Methylthiopurine 5'-monophosphate ribonucleotide. 6-Thioinosine-5'-monophosphate + S-Adenosyl-L-methionine <=> 6-Methylthiopurine 5'-monophosphate ribonucleotide + S-Adenosyl-L-homocysteine (R08239, EC 2.1.1.67). Catalysed by thiopurine S-methyltransferase: TPMT.
- 6-Thioinosine-5'-monophosphate => 6-Thioxanthine 5'-monophosphate. 6-Thioinosine-5'-monophosphate + NAD+ + H2O <=> 6-Thioxanthine 5'-monophosphate + NADH + H+ (R08240, EC 1.1.1.205). Catalysed by IMP dehydrogenase: IMPDH1 (114210623), IMPDH2 (114224962).
- 6-Thioxanthine 5'-monophosphate => 6-Thioguanosine monophosphate. 6-Thioxanthine 5'-monophosphate + ATP + L-Glutamine + H2O <=> 6-Thioguanosine monophosphate + AMP + Diphosphate + L-Glutamate (R08244, EC 6.3.5.2). Catalysed by GMP synthase (glutamine-hydrolysing): GMPS (114209083).
- 6-Thioguanosine monophosphate => 6-Methylthioguanosine monophosphate. 6-Thioguanosine monophosphate + S-Adenosyl-L-methionine <=> 6-Methylthioguanosine monophosphate + S-Adenosyl-L-homocysteine (R08246, EC 2.1.1.67). Catalysed by thiopurine S-methyltransferase: TPMT.
- 6-Mercaptopurine ribonucleoside triphosphate => 6-Thioinosine-5'-monophosphate. 6-Mercaptopurine ribonucleoside triphosphate + H2O <=> 6-Thioinosine-5'-monophosphate + Diphosphate (R08243, EC 3.6.1.66). Catalysed by XTP/dITP diphosphohydrolase: ITPA (114220692).
- Tioguanine (INN) => 6-Thioguanosine monophosphate. Thioguanine + 5-Phospho-alpha-D-ribose 1-diphosphate <=> 6-Thioguanosine monophosphate + Diphosphate (R08245, EC 2.4.2.8). Catalysed by hypoxanthine phosphoribosyltransferase: HPRT1.
- Isoniazid (JP19/USP/INN) => N-Acetylisoniazid. Acetyl-CoA + Isoniazid <=> CoA + N-Acetylisoniazid (R08248, EC 2.3.1.5). Catalysed by arylamine N-acetyltransferase: 114224832.
- N-Acetylisoniazid => Isonicotinic acid + Acetylhydrazine. N-Acetylisoniazid + H2O <=> Acetylhydrazine + Isonicotinic acid (R08249, EC 3.1.1.1). Catalysed by carboxylesterase 1: CES1.
- Acetylhydrazine => N,N'-Diacetylhydrazine. Acetyl-CoA + Acetylhydrazine <=> CoA + N,N'-Diacetylhydrazine (R08250, EC 2.3.1.5). Catalysed by arylamine N-acetyltransferase: 114224832.
- Hydrazine => Acetylhydrazine. Acetyl-CoA + Hydrazine <=> CoA + Acetylhydrazine (R11902, EC 2.3.1.5). Catalysed by arylamine N-acetyltransferase: 114224832.
- Acetylhydrazine => Hepatotoxins. Acetylhydrazine + NADPH + H+ + Oxygen <=> Hepatotoxins + NADP+ + H2O (R11904, EC 1.14.14.-). Catalysed by cytochrome P450 family 2 subfamily E1: 114221828.
- Hepatotoxins => R-S-Glutathione. Hepatotoxins + Glutathione <=> R-S-Glutathione (R11905, EC 2.5.1.18). Catalysed by glutathione S-transferase: 114199599, 114201477, 114201494, 114202911, 114202914, 114203897, 114203946, 114203991, 114203999, GSTA4 (114204428), 114204431, 114204465, 114204543, GSTO2 (114205235), GSTO1 (114205236), 114207940, GSTM4 (114207995), MGST2 (114208145), MGST3 (114210475), MGST1 (114221671); glutathione S-transferase P: 114220476, 114220477.
- Isoniazid (JP19/USP/INN) => Hydrazine + Isonicotinic acid. Isoniazid + H2O <=> Isonicotinic acid + Hydrazine (R08251, EC 3.1.1.1). Catalysed by carboxylesterase 1: CES1.
- Irinotecan (INN) => SN-38. Irinotecan + H2O <=> SN-38 + 1,4'-Bipiperidine-1'-carboxylic acid (R08255, EC 3.1.1.1). Catalysed by carboxylesterase 1: CES1; carboxylesterase 2: 114201353.
- SN-38 => SN38 glucuronide. SN-38 + UDP-glucuronate <=> SN38 glucuronide + UDP (R08259, EC 2.4.1.17). Catalysed by glucuronosyltransferase: UGT2B4 (114206747), 114206768, 114210724, 114210832.
- SN38 glucuronide => SN-38. SN38 glucuronide + H2O <=> SN-38 + D-Glucuronate (R08260, EC 3.2.1.31). Catalysed by beta-glucuronidase: GUSB (114214374).
- NPC => SN-38. NPC + H2O <=> SN-38 + 4-Amino-1-piperidinecarboxylic acid (R08258, EC 3.1.1.1). Catalysed by carboxylesterase 1: CES1; carboxylesterase 2: 114201353.
- Isoniazid (JP19/USP/INN) => Isonicotinoyl radical. Isoniazid + Hydrogen peroxide <=> Isonicotinoyl radical + Diimine + 2 H2O (R11906, EC 1.11.2.2). Catalysed by myeloperoxidase: MPO (114213918).
